S-adenosylmethioninamine biosynthesis in Mesobacillus persicus

Class: Amine and polyamine biosynthesis. Proteins placed by automatic annotation (unreviewed entries).

Sub-pathway: S-adenosylmethioninamine from S-adenosyl-L-methionine
Step 1 of 1: adenosylmethionine decarboxylase (EC 4.1.1.50). Genes: speD (SAMN05192533_102519, A0A1H7Y4H6)
  S-adenosyl-L-methionine + H(+) = S-adenosyl 3-(methylsulfanyl)propylamine + CO2 [RHEA:15981]
